pyrimidine deoxyribonucleotides de novo biosynthesis III in Minicystis rosea
Subsystem of Minicystis-rosea (paromita98/RECONSTRUCTION-OF-GENOME-SCALE-METABOLIC-MODEL), a genome-scale metabolic model of Minicystis rosea. It holds 49 reactions and 10 genes.

1. ATP phosphohydrolase (protein-secreting) (rxn00062_c0), EC 7.1.2.2, 3.6.3.14
   H2O + ATP -> H+ + ADP + Phosphate  (cytosol)
   Genes: NZ_CP016211_1_11247843_11249516 or NZ_CP016211_1_10067800_10068834 or NZ_CP016211_1_12942304_12941300 or NZ_CP016211_1_139702_138959 or NZ_CP016211_1_3291309_3293051 or NZ_CP016211_1_5379507_5378080 or NZ_CP016211_1_9443324_9441858

2. NAD+ phosphohydrolase (rxn00076_c0), EC 3.6.1.22
   H2O + NAD -> 2 H+ + AMP + Nicotinamide ribonucleotide  (cytosol)
   Genes: NZ_CP016211_1_2247476_2246742

3. ATP:2'-deoxy-5-hydroxymethylcytidine-5'-diphosphate phosphotransferase (rxn00107_c0), EC 2.7.4.6
   ATP + 2'-Deoxy-5-hydroxymethylcytidine-5'-diphosphate <-> ADP + 2'-Deoxy-5-hydroxymethylcytidine-5'-triphosphate  (cytosol)

4. ATP:UDP phosphotransferase (rxn00117_c0), EC 2.7.4.6
   ATP + UDP <-> ADP + UTP  (cytosol)

5. UTP phosphohydrolase (rxn00120_c0), EC 3.6.1.15
   H2O + UTP -> H+ + Phosphate + UDP  (cytosol)

6. Uridine triphosphate pyrophosphohydrolase (rxn00463_c0), EC 3.6.1.9, 3.6.1.19
   H2O + UTP -> 2 H+ + PPi + UMP  (cytosol)

7. FAD nucleotidohydrolase (rxn00121_c0), EC 3.6.1.9, 3.6.1.19
   H2O + FAD -> 2 H+ + AMP + FMN  (cytosol)

8. UDP-glucose glucophosphohydrolase (rxn00212_c0), EC 3.6.1.9, 3.6.1.19
   H2O + UDP-glucose -> 2 H+ + UMP + Glucose-1-phosphate  (cytosol)

9. ATP:GDP phosphotransferase (rxn00237_c0), EC 2.7.4.6
   ATP + GDP <-> ADP + GTP  (cytosol)

10. GTP phosphohydrolase (vesicle-releasing) (rxn00241_c0), EC 3.6.1.15
   H2O + GTP -> H+ + Phosphate + GDP  (cytosol)

11. GTP diphosphohydrolase (diphosphate-forming) (rxn00301_c0), EC 3.6.1.9, 3.6.1.19
   H2O + GTP -> 2 H+ + PPi + GMP  (cytosol)

12. 3'-phosphoadenylyl-sulfate sulfohydrolase (rxn00359_c0), EC 3.6.1.9, 3.6.1.19
   H2O + 3-phosphoadenylylsulfate -> 2 H+ + Adenosine 3-5-bisphosphate + Sulfate  (cytosol)

13. Thiamin diphosphate phosphohydrolase (rxn00436_c0), EC 3.6.1.15
   H2O + TPP -> 2 H+ + Phosphate + Thiamine phosphate  (cytosol)

14. XTP pyrophosphohydrolase (rxn01962_c0), EC 3.6.1.9, 3.6.1.19
   H2O + XTP -> 2 H+ + PPi + XMP  (cytosol)

15. Deamino-NAD+ nucleotidohydrolase (rxn02154_c0), EC 3.6.1.22
   H2O + Deamido-NAD -> 2 H+ + AMP + Nicotinate ribonucleotide  (cytosol)
   Genes: NZ_CP016211_1_2247476_2246742

16. Dephospho-CoA nucleotidohydrolase (rxn02176_c0), EC 3.6.1.9, 3.6.1.19
   H2O + Dephospho-CoA -> 2 H+ + AMP + Phosphopantetheine  (cytosol)

17. Dinucleotide nucleotidohydrolase (rxn05763_c0), EC 3.6.1.9, 3.6.1.19
   H2O + Dinucleotide -> 2 Mononucleotide  (cytosol)

18. nucleoside-triphosphatase (XTP) (rxn09012_c0), EC 3.6.1.15
   H2O + XTP -> H+ + Phosphate + XDP  (cytosol)

19. inosine triphosphate pyrophosphatase (rxn11771_c0), EC 3.6.1.9, 3.6.1.19
   H2O + 6-Thioinosine-5'-triphosphate -> H+ + PPi + 6-Thioinosine 5'-monophosphate  (cytosol)

20. ATP:nucleoside-diphosphate phosphotransferase (rxn00238_c0), EC 2.7.4.6
   ATP + NDP <-> ADP + NTP  (cytosol)

21. NTP phosphohydrolase (rxn01666_c0), EC 3.6.1.15
   H2O + NTP -> H+ + Phosphate + NDP  (cytosol)

22. CTP phosphohydrolase (rxn00408_c0), EC 3.6.1.15
   H2O + CTP -> H+ + Phosphate + CDP  (cytosol)

23. ATP:CDP phosphotransferase (rxn00409_c0), EC 2.7.4.6
   ATP + CDP <-> ADP + CTP  (cytosol)

24. 2'-Deoxycytidine diphosphate:oxidized-thioredoxin 2'-oxidoreductase (rxn06076_c0), EC 1.17.4.1
   CDP + trdrd -> H2O + dCDP + trdox  (cytosol)
   Genes: NZ_CP016211_1_14755132_14757546

25. ATP:dCDP phosphotransferase (rxn01673_c0), EC 2.7.4.6
   ATP + dCDP <-> ADP + dCTP  (cytosol)

26. nucleoside triphosphate phosphohydrolase (rxn10584_c0), EC 3.6.1.15
   H2O + dCTP -> H+ + Phosphate + dCDP  (cytosol)

27. 2'-Deoxyribonucleoside diphosphate:oxidized-thioredoxin 2'-oxidoreductase (rxn06641_c0), EC 1.17.4.1
   H2O + trdox + 2'-Deoxyribonucleoside diphosphate <-> trdrd + Ribonucleoside diphosphate  (cytosol)
   Genes: NZ_CP016211_1_14755132_14757546

28. 2'-Deoxyadenosine 5'-diphosphate:oxidized-thioredoxin 2'-oxidoreductase (rxn05231_c0), EC 1.17.4.1
   ADP + trdrd -> H2O + dADP + trdox  (cytosol)
   Genes: NZ_CP016211_1_14755132_14757546

29. ATP:dADP phosphotransferase (rxn00839_c0), EC 2.7.4.6
   ATP + dADP <-> ADP + dATP  (cytosol)

30. nucleoside triphosphate phosphohydrolase (rxn10583_c0), EC 3.6.1.15
   H2O + dATP -> H+ + Phosphate + dADP  (cytosol)

31. 2'-Deoxyguanosine 5'-diphosphate:oxidized-thioredoxin 2'-oxidoreductase (rxn05233_c0), EC 1.17.4.1
   GDP + trdrd -> H2O + dGDP + trdox  (cytosol)
   Genes: NZ_CP016211_1_14755132_14757546

32. ATP:dGDP phosphotransferase (rxn01353_c0), EC 2.7.4.6
   ATP + dGDP <-> ADP + dGTP  (cytosol)

33. 2'-Deoxyguanosine 5'-triphosphate diphosphohydrolase (rxn01351_c0), EC 3.6.1.9, 3.6.1.19
   H2O + dGTP -> 2 H+ + PPi + dGMP  (cytosol)

34. nucleoside triphosphate phosphohydrolase (rxn09516_c0), EC 3.6.1.15
   H2O + dGTP -> H+ + Phosphate + dGDP  (cytosol)

35. 2'-Deoxyuridine 5'-diphosphate:oxidized-thioredoxin 2'-oxidoreductase (rxn06075_c0), EC 1.17.4.1
   UDP + trdrd -> H2O + dUDP + trdox  (cytosol)
   Genes: NZ_CP016211_1_14755132_14757546

36. ATP:dUMP phosphotransferase (rxn01517_c0), EC 2.7.4.12, 2.7.4.13, 2.7.4.9
   H+ + ATP + dUMP <-> ADP + dUDP  (cytosol)

37. ATP:dUDP phosphotransferase (rxn01678_c0), EC 2.7.4.6
   ATP + dUDP <-> ADP + dUTP  (cytosol)

38. dUTP nucleotidohydrolase (rxn01519_c0), EC 3.6.1.9, 3.6.1.19
   H2O + dUTP -> 2 H+ + PPi + dUMP  (cytosol)

39. 5,10-methylenetetrahydrofolate,NADPH:dUMP C-methyltransferase (rxn04464_c0), EC 2.1.1.148
   5-10-Methylenetetrahydrofolate + FADH2 + dUMP -> H+ + FAD + Tetrahydrofolate + dTMP  (cytosol)
   Genes: NZ_CP016211_1_7568649_7570163

40. ATP:dTMP phosphotransferase (rxn01513_c0), EC 2.7.4.13, 2.7.4.12
   H+ + ATP + dTMP <-> ADP + dTDP  (cytosol)

41. ATP:dTDP phosphotransferase (rxn01512_c0), EC 2.7.4.6
   ATP + dTDP <-> ADP + TTP  (cytosol)

42. NUCLEOSIDE-TRIPHOSPHATASE-RXN (rxn38189_c0), EC 3.6.1.15
   H2O + TTP -> H+ + Phosphate + dTDP  (cytosol)

43. dUTP nucleotidohydrolase (rxn01677_c0), EC 3.6.1.15
   H2O + dUTP -> H+ + Phosphate + dUDP  (cytosol)

44. ITP phosphohydrolase (rxn00513_c0), EC 3.6.1.15
   H2O + ITP -> H+ + Phosphate + IDP  (cytosol)

45. ATP:IDP phosphotransferase (rxn00515_c0), EC 2.7.4.6
   ATP + IDP <-> ADP + ITP  (cytosol)

46. Inosine 5'-triphosphate pyrophosphohydrolase (rxn00514_c0), EC 3.6.1.9, 3.6.1.19
   H2O + ITP -> 2 H+ + PPi + IMP  (cytosol)

47. ATP:dIDP phosphotransferase (rxn02517_c0), EC 2.7.4.6
   ATP + dIDP <-> ADP + dITP  (cytosol)

48. 2'-Deoxyinosine-5'-triphosphate pyrophosphohydrolase (rxn02518_c0), EC 3.6.1.9, 3.6.1.19
   H2O + dITP -> 2 H+ + PPi + dIMP  (cytosol)

49. nucleoside-triphosphatase (dITP) (rxn09011_c0), EC 3.6.1.15
   H2O + dITP -> H+ + Phosphate + dIDP  (cytosol)